UDP-N-acetyl-alpha-D-glucosamine biosynthesis in Mycobacterium sinensis

Class: Nucleotide-sugar biosynthesis. Proteins placed by automatic annotation (unreviewed entries).

Sub-pathway: UDP-N-acetyl-alpha-D-glucosamine from N-acetyl-alpha-D-glucosamine 1-phosphate
Step 1 of 1: UDP-N-acetylglucosamine diphosphorylase (EC 2.7.7.23); glucosamine-1-phosphate N-acetyltransferase (EC 2.3.1.157). Genes: glmU (JDM601_0981, F5YTV8)
  N-acetyl-alpha-D-glucosamine 1-phosphate + UTP + H(+) = UDP-N-acetyl-alpha-D-glucosamine + diphosphate [RHEA:13509]
  alpha-D-glucosamine 1-phosphate + acetyl-CoA = N-acetyl-alpha-D-glucosamine 1-phosphate + CoA + H(+) [RHEA:13725]
